# Nucleotide metabolism > deoxynucleotides > biosynthesis > ribonucleoside-diphosphate reductase heterodimer > large subunit

Organism: Zea mays
Source: MapMan bin assignment (MapMan store resource 537)

Genes assigned to this bin (2):
- LOC100502278 (Ribonucleoside-diphosphate reductase)
- LOC110017794 (uncharacterized LOC110017794)

Identifier: 6.3.1.1.1
Parent bin: Nucleotide metabolism > deoxynucleotides > biosynthesis > ribonucleoside-diphosphate reductase heterodimer
